AGORA2 Eggerthella lenta 14A: Vitamin A metabolism
Organism: Eggerthella lenta 14A
3 reactions and 4 genes.

1. Long-Chain-Alcohol O-Fatty-Acyltransferase (HMR_6671), EC 2.3.1.75, 2.3.1.76, 2.3.1.135
   Palmitoyl-CoA (n-C16:0CoA) + 11-cis-retinol <=> 11-Cis-Retinyl-Palmitate + CoA  (cytosol)
   Genes: Eggerthella_lenta_14A.CDS.1692_CDS or Eggerthella_lenta_14A.CDS.1692
   KEGG R08381

2. Retinol Dehydrogenase (All-Trans) (RDH1), EC 1.1.1.1, 1.1.1.105
   NAD+ + All-trans-Retinol <=> H+ + NADH + All-trans-Retinal  (cytosol)
   Genes: Eggerthella_lenta_14A.CDS.1050_CDS or Eggerthella_lenta_14A.CDS.1050
   Rhea 21287; KEGG R02124; MetaNetX MNXR103439

3. Acyl-CoA:retinol O-acyltransferase (RTNLAT)
   Acyl coenzyme A + All-trans-Retinol <=> Retinyl Ester + CoA + H+  (cytosol)
   Genes: Eggerthella_lenta_14A.CDS.1692_CDS or Eggerthella_lenta_14A.CDS.1692